A KEGG organism pathway
Organism: Terrirhizobium terrae (Prokaryotes > Bacteria > Alphaproteobacteria > Terrirhizobium)
Genes are placed on KEGG's reference pathway by orthology. The organism may not use every step.

## Reaction sequence 1
1) Octanoyl-[acp] => [Lipoyl-carrier protein E2]-N6-octanoyl-L-lysine. Octanoyl-[acp] + Lipoyl-carrier protein E2 <=> [Lipoyl-carrier protein E2]-N6-octanoyl-L-lysine + Acyl-carrier protein (R12427, EC 2.3.1.181). Catalysed by lipoyl(octanoyl) transferase: lipB (N7E02_25635).
2) [Lipoyl-carrier protein E2]-N6-octanoyl-L-lysine => Enzyme N6-(dihydrolipoyl)lysine. [Lipoyl-carrier protein E2]-N6-octanoyl-L-lysine + [Fe-S] cluster scaffold protein carrying a [4Fe-4S]2+ cluster + 2 S-Adenosyl-L-methionine + 2 Reduced [2Fe-2S] ferredoxin + 8 H+ <=> Enzyme N6-(dihydrolipoyl)lysine + [Fe-S] cluster scaffold protein + 2 Hydrogen sulfide + 4 Fe2+ + 2 L-Methionine + 2 5'-Deoxyadenosine + 2 Oxidized [2Fe-2S] ferredoxin (R12423, EC 2.8.1.8). Catalysed by lipoyl synthase: lipA (N7E02_27020).
3) From the substrate of step 1: Octanoyl-[acp] => [Glycine cleavage system H]-N6-octanoyl-L-lysine. Octanoyl-[acp] + Glycine cleavage system H <=> [Glycine cleavage system H]-N6-octanoyl-L-lysine + Acyl-carrier protein (R12428, EC 2.3.1.181). Catalysed by lipoyl(octanoyl) transferase: lipB.
4) [Glycine cleavage system H]-N6-octanoyl-L-lysine => Dihydrolipoylprotein. [Glycine cleavage system H]-N6-octanoyl-L-lysine + [Fe-S] cluster scaffold protein carrying a [4Fe-4S]2+ cluster + 2 S-Adenosyl-L-methionine + 2 Reduced [2Fe-2S] ferredoxin + 8 H+ <=> Dihydrolipoylprotein + [Fe-S] cluster scaffold protein + 2 Hydrogen sulfide + 4 Fe2+ + 2 L-Methionine + 2 5'-Deoxyadenosine + 2 Oxidized [2Fe-2S] ferredoxin (R12424, EC 2.8.1.8). Catalysed by lipoyl synthase: lipA.

## Reaction sequence 2
1) Glycine + Lipoylprotein <=> [Protein]-S8-aminomethyldihydrolipoyllysine + CO2 (R03425, EC 1.4.4.2). Catalysed by glycine cleavage system P protein (glycine dehydrogenase): gcvP (N7E02_25750).
2) [Protein]-S8-aminomethyldihydrolipoyllysine + Tetrahydrofolate <=> Dihydrolipoylprotein + 5,10-Methylenetetrahydrofolate + Ammonia (R04125, EC 2.1.2.10). Catalysed by glycine cleavage system T protein (aminomethyltransferase): gcvT (N7E02_25740).
3) Dihydrolipoylprotein <=> Lipoylprotein. Dihydrolipoylprotein + NAD+ <=> Lipoylprotein + NADH + H+ (R03815, EC 1.8.1.4). Catalysed by dihydrolipoyl dehydrogenase: lpdA (N7E02_12970), lpdA (N7E02_27030).
4) From the substrate of step 2: Glycine + Tetrahydrofolate => Ammonia + 5,10-Methylenetetrahydrofolate. Glycine + Tetrahydrofolate + NAD+ <=> 5,10-Methylenetetrahydrofolate + Ammonia + CO2 + NADH + H+ (R01221, EC 1.4.1.27). Catalysed by glycine cleavage system P protein (glycine dehydrogenase): gcvP; dihydrolipoyl dehydrogenase: lpdA; glycine cleavage system T protein (aminomethyltransferase): gcvT; glycine cleavage system H protein: gcvH (N7E02_25745).

## Further reactions
Pyruvate + Thiamin diphosphate => 2-(alpha-Hydroxyethyl)thiamine diphosphate. Pyruvate + Thiamin diphosphate <=> 2-(alpha-Hydroxyethyl)thiamine diphosphate + CO2 (R00014, EC 1.2.4.1). Catalysed by pyruvate dehydrogenase E1 component subunit alpha: pdhA (N7E02_27055).
2-(alpha-Hydroxyethyl)thiamine diphosphate + Enzyme N6-(lipoyl)lysine <=> [Dihydrolipoyllysine-residue acetyltransferase] S-acetyldihydrolipoyllysine + Thiamin diphosphate (R03270, EC 1.2.4.1). Catalysed by pyruvate dehydrogenase E1 component subunit alpha: pdhA.
[Dihydrolipoyllysine-residue acetyltransferase] S-acetyldihydrolipoyllysine => Acetyl-CoA + Enzyme N6-(dihydrolipoyl)lysine. Acetyl-CoA + Enzyme N6-(dihydrolipoyl)lysine <=> CoA + [Dihydrolipoyllysine-residue acetyltransferase] S-acetyldihydrolipoyllysine (R02569, EC 2.3.1.12). Catalysed by pyruvate dehydrogenase E2 component (dihydrolipoyllysine-residue acetyltransferase): N7E02_27045.
Enzyme N6-(dihydrolipoyl)lysine <=> Enzyme N6-(lipoyl)lysine. Enzyme N6-(dihydrolipoyl)lysine + NAD+ <=> Enzyme N6-(lipoyl)lysine + NADH + H+ (R07618, EC 1.8.1.4). Catalysed by dihydrolipoyl dehydrogenase: lpdA.
2-Oxoglutarate + Thiamin diphosphate => 3-Carboxy-1-hydroxypropyl-ThPP. 2-Oxoglutarate + Thiamin diphosphate <=> 3-Carboxy-1-hydroxypropyl-ThPP + CO2 (R00621, EC 1.2.4.2). Catalysed by 2-oxoglutarate dehydrogenase E1 component: N7E02_12985.
3-Carboxy-1-hydroxypropyl-ThPP + Enzyme N6-(lipoyl)lysine <=> [Dihydrolipoyllysine-residue succinyltransferase] S-succinyldihydrolipoyllysine + Thiamin diphosphate (R03316, EC 1.2.4.2). Catalysed by 2-oxoglutarate dehydrogenase E1 component: N7E02_12985.
Links Thiamin diphosphate + 3-Methyl-2-oxobutanoic acid and 2-Methyl-1-hydroxypropyl-ThPP. 3-Methyl-2-oxobutanoic acid + Thiamin diphosphate <=> 2-Methyl-1-hydroxypropyl-ThPP + CO2 (R07599, EC 1.2.4.4). Catalysed by 2-oxoisovalerate dehydrogenase E1 component subunit alpha: N7E02_02940; 2-oxoisovalerate dehydrogenase E1 component subunit beta: N7E02_02935.
Links 2-Methyl-1-hydroxypropyl-ThPP + Enzyme N6-(lipoyl)lysine and Thiamin diphosphate + [Dihydrolipoyllysine-residue (2-methylpropanoyl)transferase] S-(2-methylpropanoyl)dihydrolipoyllysine. 2-Methyl-1-hydroxypropyl-ThPP + Enzyme N6-(lipoyl)lysine <=> [Dihydrolipoyllysine-residue (2-methylpropanoyl)transferase] S-(2-methylpropanoyl)dihydrolipoyllysine + Thiamin diphosphate (R07600, EC 1.2.4.4). Catalysed by 2-oxoisovalerate dehydrogenase E1 component subunit alpha: N7E02_02940; 2-oxoisovalerate dehydrogenase E1 component subunit beta: N7E02_02935.
Links Thiamin diphosphate + 4-Methyl-2-oxopentanoate and 3-Methyl-1-hydroxybutyl-ThPP. 4-Methyl-2-oxopentanoate + Thiamin diphosphate <=> 3-Methyl-1-hydroxybutyl-ThPP + CO2 (R07601, EC 1.2.4.4). Catalysed by 2-oxoisovalerate dehydrogenase E1 component subunit alpha: N7E02_02940; 2-oxoisovalerate dehydrogenase E1 component subunit beta: N7E02_02935.
Links 3-Methyl-1-hydroxybutyl-ThPP + Enzyme N6-(lipoyl)lysine and Thiamin diphosphate + [Dihydrolipoyllysine-residue (2-methylpropanoyl)transferase] S-(3-methylbutanoyl)dihydrolipoyllysine. 3-Methyl-1-hydroxybutyl-ThPP + Enzyme N6-(lipoyl)lysine <=> [Dihydrolipoyllysine-residue (2-methylpropanoyl)transferase] S-(3-methylbutanoyl)dihydrolipoyllysine + Thiamin diphosphate (R07602, EC 1.2.4.4). Catalysed by 2-oxoisovalerate dehydrogenase E1 component subunit alpha: N7E02_02940; 2-oxoisovalerate dehydrogenase E1 component subunit beta: N7E02_02935.
Links Thiamin diphosphate + (S)-3-Methyl-2-oxopentanoic acid and 2-Methyl-1-hydroxybutyl-ThPP. (S)-3-Methyl-2-oxopentanoic acid + Thiamin diphosphate <=> 2-Methyl-1-hydroxybutyl-ThPP + CO2 (R07603, EC 1.2.4.4). Catalysed by 2-oxoisovalerate dehydrogenase E1 component subunit alpha: N7E02_02940; 2-oxoisovalerate dehydrogenase E1 component subunit beta: N7E02_02935.
Links 2-Methyl-1-hydroxybutyl-ThPP + Enzyme N6-(lipoyl)lysine and Thiamin diphosphate + [Dihydrolipoyllysine-residue (2-methylpropanoyl)transferase] S-(2-methylbutanoyl)dihydrolipoyllysine. 2-Methyl-1-hydroxybutyl-ThPP + Enzyme N6-(lipoyl)lysine <=> [Dihydrolipoyllysine-residue (2-methylpropanoyl)transferase] S-(2-methylbutanoyl)dihydrolipoyllysine + Thiamin diphosphate (R07604, EC 1.2.4.4). Catalysed by 2-oxoisovalerate dehydrogenase E1 component subunit alpha: N7E02_02940; 2-oxoisovalerate dehydrogenase E1 component subunit beta: N7E02_02935.

This pathway is Lipoic acid metabolism - Terrirhizobium terrae.
KEGG pathway asit00785
Class: Metabolism > Metabolism of cofactors and vitamins

## Modules complete in this genome
Glycine cleavage system (M00621)
Lipoic acid biosynthesis, plants and bacteria, octanoyl-ACP => dihydrolipoyl-E2/H (M00881)
